Cholesterol biosynthesis in Pardalotus punctatus

Class: Steroid biosynthesis. Proteins placed by automatic annotation (unreviewed entries).

Member: diphosphomevalonate decarboxylase (EC 4.1.1.33). Genes: Mvd (PARPUN_R04193, A0A7L3HWA2)
  (R)-5-diphosphomevalonate + ATP = isopentenyl diphosphate + ADP + CO2 + phosphate [RHEA:23732]
Member: 7-dehydrocholesterol reductase (EC 1.3.1.21). Genes: Dhcr7 (PARPUN_R12525, A0A7L3IU77)
  cholesterol + NADP(+) = 7-dehydrocholesterol + NADPH + H(+) [RHEA:23984]
  7-dehydrodesmosterol + NADPH + H(+) = desmosterol + NADP(+) [RHEA:46740]
Member: Delta(14)-sterol reductase (EC 1.3.1.70). Genes: Lbr (PARPUN_R06909, A0A7L3I482)
  5alpha-cholest-8,14-dien-3beta-ol + NADPH + H(+) = 5alpha-cholest-8-en-3beta-ol + NADP(+) [RHEA:46456]
  4,4-dimethyl-8,14-cholestadien-3beta-ol + NADPH + H(+) = 4,4-dimethyl-5alpha-cholest-8-en-3beta-ol + NADP(+) [RHEA:46812]
  4,4-dimethyl-5alpha-cholesta-8,24-dien-3beta-ol + NADP(+) = 4,4-dimethyl-5alpha-cholesta-8,14,24-trien-3beta-ol + NADPH + H(+) [RHEA:18561]
